Siroheme biosynthesis in Moraxella cuniculi DSM 21768

Class: Porphyrin-containing compound metabolism. Proteins placed by automatic annotation (unreviewed entries).

Sub-pathway: sirohydrochlorin from precorrin-2
Step 1 of 1: precorrin-2 dehydrogenase (EC 1.3.1.76). Genes: SAMN02745664_10848 (A0A1N7EY41)
  precorrin-2 + NAD(+) = sirohydrochlorin + NADH + 2 H(+) [RHEA:15613]
